LPS lipid A biosynthesis in Fulvimonas soli

Class: Bacterial outer membrane biogenesis. Proteins placed by automatic annotation (unreviewed entries).

Member: glucosamine-1-phosphate N-acetyltransferase (EC 2.3.1.157); UDP-N-acetylglucosamine diphosphorylase (EC 2.7.7.23). Genes: glmU (C7456_10294, A0A316IGB5)
  alpha-D-glucosamine 1-phosphate + acetyl-CoA = N-acetyl-alpha-D-glucosamine 1-phosphate + CoA + H(+) [RHEA:13725]
  N-acetyl-alpha-D-glucosamine 1-phosphate + UTP + H(+) = UDP-N-acetyl-alpha-D-glucosamine + diphosphate [RHEA:13509]
Member: UDP-3-O-(3-hydroxymyristoyl)glucosamine N-acyltransferase (EC 2.3.1.191). Genes: lpxD (C7456_103142, A0A316IG72)
  a UDP-3-O-[(3R)-3-hydroxyacyl]-alpha-D-glucosamine + a (3R)-hydroxyacyl-[ACP] = a UDP-2-N,3-O-bis[(3R)-3-hydroxyacyl]-alpha-D-glucosamine + holo-[ACP] + H(+) [RHEA:53836]
Member: lipid-A-disaccharide synthase (EC 2.4.1.182). Genes: lpxB (C7456_103145, A0A316IH82)
  a lipid X + a UDP-2-N,3-O-bis[(3R)-3-hydroxyacyl]-alpha-D-glucosamine = a lipid A disaccharide + UDP + H(+) [RHEA:67828]
